LPS core biosynthesis in Duganella flavida

Class: Bacterial outer membrane biogenesis. Proteins placed by automatic annotation (unreviewed entries).

Member: lipid IVA 3-deoxy-D-manno-octulosonic acid transferase (EC 2.4.99.12). Genes: GTP46_11895 (A0A6L8K9P6)
  lipid IVA (E. coli) + CMP-3-deoxy-beta-D-manno-octulosonate = alpha-Kdo-(2->6)-lipid IVA (E. coli) + CMP + H(+) [RHEA:28066]
